Pathway: Glycerophospholipid metabolism - Blastococcus saxobsidens
KEGG pathway bsd00564
Organism: Blastococcus saxobsidens (Prokaryotes > Bacteria > Actinomycetota > Blastococcus)
Derived from the reference map by orthology, which does not show that the pathway is active here.
Class: Metabolism > Lipid metabolism

## Phosphatidylethanolamine (PE) biosynthesis, PA => PS => PE (module M00093, complete in this genome)
1. Phosphatidate => CDP-diacylglycerol. CTP + Phosphatidate <=> Diphosphate + CDP-diacylglycerol (R01799, EC 2.7.7.41). Catalysed by phosphatidate cytidylyltransferase: cdsA (BLASA_3764).
2. CDP-diacylglycerol => Phosphatidylserine. CDP-diacylglycerol + L-Serine <=> CMP + Phosphatidylserine (R01800, EC 2.7.8.8). Catalysed by CDP-diacylglycerol---serine O-phosphatidyltransferase: pssA (BLASA_3994).
3. Phosphatidylserine => Phosphatidylethanolamine. Phosphatidylserine <=> Phosphatidylethanolamine + CO2 (R02055, EC 4.1.1.65). Catalysed by phosphatidylserine decarboxylase: psd (BLASA_3993).

## Further reactions
- Choline phosphate => CDP-choline. CTP + Choline phosphate <=> Diphosphate + CDP-choline (R01890, EC 2.7.7.15). Catalysed by choline-phosphate cytidylyltransferase: tagD2 (BLASA_4166).
- 1,2-Diacyl-sn-glycerol => Phosphatidate. ATP + 1,2-Diacyl-sn-glycerol <=> ADP + Phosphatidate (R02240, EC 2.7.1.107). Catalysed by diacylglycerol kinase (ATP): BLASA_2664.
- sn-Glycero-3-phosphocholine => sn-Glycerol 3-phosphate + Choline. sn-Glycero-3-phosphocholine + H2O <=> Choline + sn-Glycerol 3-phosphate (R01030, EC 3.1.4.46). Catalysed by glycerophosphoryl diester phosphodiesterase: BLASA_0312, yqiK (BLASA_2643), glpQ (BLASA_4656).
- sn-Glycerol 3-phosphate <=> Glycerone phosphate. sn-Glycerol 3-phosphate + NAD+ <=> Glycerone phosphate + NADH + H+ (R00842, EC 1.1.1.94). Catalysed by glycerol-3-phosphate dehydrogenase (NAD(P)+): gpsA (BLASA_3827).
- 1-Acyl-sn-glycerol 3-phosphate => Phosphatidate. Phosphatidate + CoA <=> 1-Acyl-sn-glycerol 3-phosphate + Acyl-CoA (R02241, EC 2.3.1.51). Catalysed by 1-acyl-sn-glycerol-3-phosphate acyltransferase: BLASA_0542, BLASA_2131, BLASA_2644.
- sn-Glycerol 3-phosphate <=> Glycerone phosphate. sn-Glycerol 3-phosphate + NADP+ <=> Glycerone phosphate + NADPH + H+ (R00844, EC 1.1.1.94). Catalysed by glycerol-3-phosphate dehydrogenase (NAD(P)+): gpsA.
- sn-Glycerol 3-phosphate <=> Glycerone phosphate. sn-Glycerol 3-phosphate + FAD <=> Glycerone phosphate + FADH2 (R00848, EC 1.1.5.3). Catalysed by glycerol-3-phosphate dehydrogenase: glpD (BLASA_0230), glpD2 (BLASA_4108).
- sn-Glycerol 3-phosphate => CDP-glycerol. CTP + sn-Glycerol 3-phosphate <=> Diphosphate + CDP-glycerol (R00856, EC 2.7.7.39). Catalysed by glycerol-3-phosphate cytidylyltransferase: tagD (BLASA_0778).
- sn-Glycero-3-phosphoethanolamine => Ethanolamine + sn-Glycerol 3-phosphate. sn-Glycero-3-phosphoethanolamine + H2O <=> Ethanolamine + sn-Glycerol 3-phosphate (R01470, EC 3.1.4.46). Catalysed by glycerophosphoryl diester phosphodiesterase: BLASA_0312, yqiK, glpQ.
- CDP-diacylglycerol => Phosphatidylglycerophosphate. CDP-diacylglycerol + sn-Glycerol 3-phosphate <=> CMP + Phosphatidylglycerophosphate (R01801, EC 2.7.8.5). Catalysed by CDP-diacylglycerol---glycerol-3-phosphate 3-phosphatidyltransferase: pgsA2 (BLASA_3697).
- CDP-diacylglycerol + Phosphatidylglycerol => Cardiolipin. Phosphatidylglycerol + CDP-diacylglycerol <=> Cardiolipin + CMP (R02030, EC 2.7.8.41). Catalysed by cardiolipin synthase (CMP-forming): pgsA (BLASA_2615).
- Phosphatidylglycerol => Cardiolipin. 2 Phosphatidylglycerol <=> Cardiolipin + Glycerol (R07390, EC 2.7.8.-). Catalysed by cardiolipin synthase A/B: BLASA_1732.
- CDP-diacylglycerol => Phosphatidylcholine. CDP-diacylglycerol + Choline <=> CMP + Phosphatidylcholine (R05794, EC 2.7.8.24). Catalysed by phosphatidylcholine synthase: BLASA_3825.

## Modules complete in this genome
- Phosphatidylethanolamine (PE) biosynthesis, PA => PS => PE (M00093)
